Photosystem I in Iodobacter ciconiae H11R3

Genome GCF_003952345.1 (Betaproteobacteria); 1 of 17 orthologous groups present.

- Ycf37, Photosystem I assembly protein Ycf37, contains TPR repeats (COG5714): EJO50_RS05210 (WP_125972132.1, 353 aa)
Not found in this genome: PsaA (COG5701), PsaB (COG5702), PsaC (COG5703), PsaD (COG5704), PsaE (COG5705), PsaF (COG5706), PsaI (COG5707), PsaJ (COG5708), PsaK (COG5709), PsaL (COG5710), PsaM (COG5711), Ycf4 (COG5712), Ycf3 (COG5713), Ycf33 (COG5715), LHCA5 (COG5743), PsaX (COG5745)
